Organism: Paenibacillus borealis. Proteins placed by automatic annotation (unreviewed entries).

Sub-pathway: L-seryl-tRNA(Sec) from L-serine and tRNA(Sec)
Step 1 of 1: serine--tRNA ligase (EC 6.1.1.11). Genes: serS (PBOR_00425, A0A089L8X8)
  tRNA(Sec) + L-serine + ATP = L-seryl-tRNA(Sec) + AMP + diphosphate + H(+) [RHEA:42580]
  tRNA(Ser) + L-serine + ATP = L-seryl-tRNA(Ser) + AMP + diphosphate + H(+) [RHEA:12292]

Pathway: selenocysteinyl-tRNA(Sec) biosynthesis (aminoacyl-trna biosynthesis) in Paenibacillus borealis.
